One subsystem of EMBL GEMs Buchnera aphidicola Cinara confinis BCiconfinis, a genome-scale metabolic model of Buchnera aphidicola Cinara confinis BCiconfinis: 12 reactions and 11 genes.
The model file names no subsystems; reactions are grouped by the subsystem or pathway that their identifiers have in BiGG, VMH, KEGG or MetaCyc, so a group may be only a fragment of its pathway.

- D-Glycerate 2-phosphate <=> H2O + Phosphoenolpyruvate in the cytosol. Enolase (EC 4.2.1.11), encoded by WP_075432051.1.
- ADP + H+ + Phosphoenolpyruvate => ATP + Pyruvate in the cytosol. Pyruvate kinase (EC 2.7.1.40), encoded by WP_075431943.1.
- CoA + NAD+ + Pyruvate => Acetyl-CoA + CO2 + NADH in the cytosol. Pyruvate dehydrogenase (EC 2.3.1.12), encoded by WP_075431827.1 and WP_075431829.1 and WP_075431831.1.
- D-Glucose 6-phosphate <=> D-Fructose 6-phosphate in the cytosol. Glucose-6-phosphate isomerase (EC 5.3.1.9), no gene assigned.
- D-Fructose 6-phosphate <=> Dihydroxyacetone + Glyceraldehyde 3-phosphate in the cytosol. Fructose 6-phosphate aldolase (EC 4.1.2), no gene assigned.
- D-Fructose 1,6-bisphosphate <=> Dihydroxyacetone phosphate + Glyceraldehyde 3-phosphate in the cytosol. Fructose-bisphosphate aldolase (EC 4.1.2.13), encoded by WP_075432078.1.
- Dihydroxyacetone phosphate <=> Glyceraldehyde 3-phosphate in the cytosol. Triose-phosphate isomerase (EC 5.3.1.1), encoded by WP_075431924.1.
- Glyceraldehyde 3-phosphate + NAD+ + Phosphate <=> 3-Phospho-D-glyceroyl phosphate + H+ + NADH in the cytosol. Glyceraldehyde-3-phosphate dehydrogenase (EC 1.2.1.59), encoded by WP_075431910.1.
- 3-Phospho-D-glycerate + ATP <=> 3-Phospho-D-glyceroyl phosphate + ADP in the cytosol. Phosphoglycerate kinase (EC 2.7.2.3), encoded by WP_075432075.1.
- ATP + D-Fructose 6-phosphate => ADP + D-Fructose 1,6-bisphosphate + H+ in the cytosol. Phosphofructokinase (EC 2.7.1.11), encoded by WP_075431922.1.
- D-Fructose 1,6-bisphosphate + H2O => D-Fructose 6-phosphate + Phosphate in the cytosol. Fructose-bisphosphatase (EC 3.1.3.11), no gene assigned.
- D-Glycerate 2-phosphate <=> 3-Phospho-D-glycerate in the cytosol. Phosphoglycerate mutase (EC 5.4.2.12), encoded by WP_075431920.1.

Subsystem: Glycolysis / Gluconeogenesis